One subsystem of 285080.3 (emmamglass/ProbioticsAndWomensHealth), a genome-scale metabolic model of Cellulomonas septica: 4 reactions and 5 genes.
The model file names no subsystems; reactions are grouped by the subsystem or pathway that their identifiers have in BiGG, VMH, KEGG or MetaCyc, so a group may be only a fragment of its pathway.
Gene identifiers with a prefix, such as sdv:BN159_2506, appear to be sequence matches in KEGG and can belong to other species.

- (1R,2R,4S)-2-ethyl-2,7-dihydroxy-1-(methoxycarbonyl)-6,11-dioxo-4-{[2,3,6-trideoxy-4-O-{2,6-dideoxy-4-O-[(2S,5S,6S)-5-hydroxy-6-methyltetrahydro-2H-pyran-2-yl]-alpha-L-lyxo-hexopyranosyl}-3-(dimethylammonio)-alpha-L-lyxo-hexopyranosyl]oxy}-1,2,3,4,6,11-hexahydrotetracen-5-olate + O2 -> (1R,2R,4S)-2-ethyl-2,7-dihydroxy-1-(methoxycarbonyl)-6,11-dioxo-4-{[2,3,6-trideoxy-4-O-{2,6-dideoxy-4-O-[(2R,6S)-6-methyl-5-oxotetrahydro-2H-pyran-2-yl]-alpha-L-lyxo-hexopyranosyl}-3-(dimethylammonio)-alpha-L-lyxo-hexopyranosyl]oxy}-1,2,3,4,6,11-hexahydrotetracen-5-olate + H2O2 in the cytosol. aclacinomycin N:oxygen oxidoreductase (EC 1.1.3.-, 1.1.3.45), encoded by ag:ABI15166.
- O2 + (1R,2R,4S)-2-ethyl-2,7-dihydroxy-1-(methoxycarbonyl)-6,11-dioxo-4-{[2,3,6-trideoxy-4-O-{2,6-dideoxy-4-O-[(2R,6S)-6-methyl-5-oxotetrahydro-2H-pyran-2-yl]-alpha-L-lyxo-hexopyranosyl}-3-(dimethylammonio)-alpha-L-lyxo-hexopyranosyl]oxy}-1,2,3,4,6,11-hexahydrotetracen-5-olate -> (1R,2R,4S)-2-ethyl-2,7-dihydroxy-1-(methoxycarbonyl)-6,11-dioxo-4-{[2,3,6-trideoxy-4-O-{2,6-dideoxy-4-O-[(2R,6S)-6-methyl-5-oxo-5,6-dihydro-2H-pyran-2-yl]-alpha-L-lyxo-hexopyranosyl}-3-(dimethylazaniumyl)-alpha-L-lyxo-hexopyranosyl]oxy}-1,2,3,4,6,11-hexahydrotetracen-5-olate + H2O2 in the cytosol. aclacinomycin A:oxygen oxidoreductase (EC 1.3.3.-, 1.3.3.14), encoded by ag:ABI15166.
- (S)-DNPA + 2 H+ <-> 5-Deoxodihydrokalafungin in the cytosol. rxn04527, encoded by sdv:BN159_2506 or celh:GXP71_18905 or sgd:ELQ87_14200.
- Plicamycin -> 4'-keto-mithramycin + 2 H+ in the cytosol. R09354, encoded by ag:CAK50787.

Genes: ag:ABI15166, sdv:BN159_2506, celh:GXP71_18905, sgd:ELQ87_14200, ag:CAK50787

Subsystem: Biosynthesis of type II polyketide products